Path2Models BMID000000141755: Galactose metabolism
Organism: Vanderwaltozyma polyspora (strain ATCC 22028 / DSM 70294)
14 reactions and 15 genes.
The model assigns no subsystems; reactions are grouped by the KEGG pathway of their KEGG reaction, so a group may be only a fragment of its pathway. Arrows are two-way because the pipeline did not curate directions.

1. alpha-D-Glucose 1-phosphate 1,6-phosphomutase (MNXR34277_i), EC 5.4.2.10, 5.4.2.2, 5.4.2.5, 5.4.2.6, 5.4.2.8
   alpha-D-glucose 6-phosphate(2-) <=> alpha-D-glucose 1-phosphate(2-)  (intracellular)
   Genes: Kpol_1018p161 or Kpol_1033p54 or PRM15

2. UTP:alpha-D-glucose-1-phosphate uridylyltransferase (MNXR37123_i), EC 2.7.7.9
   H(+) + diphosphate(3-) + UDP-D-glucose(2-) <=> H(+) + UTP (3-) + alpha-D-glucose 1-phosphate(2-)  (intracellular)
   Genes: Kpol_1002p6

3. UDP-glucose:alpha-D-galactose-1-phosphate uridylyltransferase (MNXR56013_i), EC 2.7.7.12
   alpha-D-galactose 1-phosphate(2-) + UDP-D-glucose(2-) <=> alpha-D-glucose 1-phosphate(2-) + UDP-alpha-D-galactose  (intracellular)
   Genes: GAL7

4. UDP-glucose 4-epimerase (MNXR55998_i), EC 5.1.3.2
   UDP-D-glucose(2-) <=> UDP-alpha-D-galactose  (intracellular)
   Genes: GAL10

5. UTP:alpha-D-galactose-1-phosphate uridylyltransferase (MNXR55540_i), EC 2.7.7.10
   H(+) + diphosphate(3-) + UDP-alpha-D-galactose <=> H(+) + UTP (3-) + alpha-D-galactose 1-phosphate(2-)  (intracellular)
   Genes: GAL7

6. ATP:D-galactose 1-phosphotransferase (MNXR32659_i), EC 2.7.1.6
   H(+) + alpha-D-galactose 1-phosphate(2-) + ADP <=> ATP + D-galactopyranose  (intracellular)
   Genes: Kpol_1037p46

7. UTP:D-Tagatose 6-phosphate 1-phosphotransferase (MNXR59464_i), EC 2.7.1.11
   2 H(+) + D-tagatose 1,6-bisphosphate + UDP <=> UTP (3-) + D-tagatofuranose 6-phosphate(2-)  (intracellular)
   Genes: Kpol_1018p12 or PFK1 or Kpol_1060p13

8. ATP:D-tagatose-6-phosphate 1-phosphotransferase (MNXR4173_i), EC 2.7.1.11, 2.7.1.144, 2.7.1.145, 2.7.1.56
   H(+) + D-tagatose 1,6-bisphosphate + ADP <=> ATP + D-tagatofuranose 6-phosphate(2-)  (intracellular)
   Genes: Kpol_1018p12 or PFK1 or Kpol_1060p13

9. CTP:D-Tagatose 6-phosphate 1-phosphotransferase (MNXR59463_i), EC 2.7.1.11
   2 H(+) + D-tagatose 1,6-bisphosphate + CDP <=> CTP(3-) + D-tagatofuranose 6-phosphate(2-)  (intracellular)
   Genes: Kpol_1018p12 or PFK1 or Kpol_1060p13

10. ITP:D-Tagatose 6-phosphate 1-phosphotransferase (MNXR59465_i), EC 2.7.1.11
   2 H(+) + D-tagatose 1,6-bisphosphate + IDP <=> ITP(3-) + D-tagatofuranose 6-phosphate(2-)  (intracellular)
   Genes: Kpol_1018p12 or PFK1 or Kpol_1060p13

11. ATP:alpha-D-glucose 6-phosphotransferase (MNXR14890_i), EC 2.7.1.1, 2.7.1.2
   H(+) + alpha-D-glucose 6-phosphate(2-) + ADP <=> ATP + alpha-D-glucose  (intracellular)
   Genes: Kpol_2000p103 or Kpol_2002p32 or HXK2

12. alpha-D-Glucose 6-phosphate phosphohydrolase (MNXR14892_i), EC 3.1.3.9
   H2O + alpha-D-glucose 6-phosphate(2-) <=> phosphate + alpha-D-glucose  (intracellular)
   Genes: Kpol_2000p103 or Kpol_2002p32 or HXK2

13. Stachyose fructohydrolase (MNXR59507_i), EC 3.2.1.26
   stachyose + H2O <=> beta-D-fructofuranose + manninotriose  (intracellular)
   Genes: Kpol_234p2 or Kpol_489p3

14. Raffinose fructohydrolase (MNXR55876_i), EC 3.2.1.26
   H2O + raffinose <=> melibiose + beta-D-fructofuranose  (intracellular)
   Genes: Kpol_234p2 or Kpol_489p3